Secologanin and strictosidine biosynthesis

Organism: Arachis duranensis
Source: Plant Reactome R-ADU-1119438; GO: terpenoid biosynthetic process (GO:0016114)

Inferred computationally, by protein orthology, from the curated rice pathway; names of forms and residue numbers follow that pathway's proteins.

Part of: Secondary metabolism

Steps in order:

Step 1. Aromatic-L-amino-acid decarboxylase
Inputs: L-Trp
Outputs: CO2 + tryptamine
Compartment: cytosol
Enzyme or catalyst: Homologues of Tryptophan decarboxylase (LOC_OS08G04560.1), aromatic-L-amino-acid decarboxylase activity (EC 4.1.1.28)
Where:
  L-Trp = L-tryptophan zwitterion
  Homologues of Tryptophan decarboxylase (LOC_OS08G04560.1) = any of Aradu.7MF12, Aradu.RR8PW
Next: step 2
Leads on, in another pathway, to: tryptamine+H2O+O2->ammonia+indole acetaldehyde+H2O2 (in IAA biosynthesis I); tryptamine+O2+NADPH->N-hydroxyl-tryptamine+H2O+NADP+ (in IAA biosynthesis I); tryptamine+NAD(P)H+H++O2->serotonin+NAD(P)++H2 (in Hydroxycinnamic acid serotonin amides biosynthesis)

Step 2. Strictosidine synthase
Inputs: tryptamine + secologanin
Outputs: strictosidine + H2O
Compartment: cytosol
Enzyme or catalyst: strictosidine synthase, strictosidine synthase activity (EC 3.5.99.13)
Where:
  strictosidine = 3alpha(S)-strictosidine
  strictosidine synthase = any of Aradu.U2ZD5, Aradu.EH3DA, Homologues of strictosidine synthase (LOC_OS10G39710.1), Aradu.PU1U6, Aradu.4M3VD
  Homologues of strictosidine synthase (LOC_OS10G39710.1) = any of Aradu.I5QWB, Aradu.A2Q98

Genes (8): Aradu.4M3VD, Aradu.7MF12, Aradu.A2Q98, Aradu.EH3DA, Aradu.I5QWB, Aradu.PU1U6, Aradu.RR8PW, Aradu.U2ZD5